Gut microbiome atlas model msp_0861: Glycine, serine and threonine metabolism
Organism: unclassified Oscillibacter (metagenomic species pangenome msp_0861)
20 reactions.
The model file names no subsystems; reactions are grouped by the subsystem or pathway that their identifiers have in BiGG, VMH, KEGG or MetaCyc, so a group may be only a fragment of its pathway.

reaction | equation | compartment | EC | gene rule | PMID
rxn00337: ATP:L-aspartate 4-phosphotransferase | ATP + L-Aspartate + H+ <=> ADP + 4-Phospho-L-aspartate | cytosol | 2.7.2.4 | - | -
rxn01643: L-Aspartate-4-semialdehyde:NADP+ oxidoreductase (phosphorylating) | NADP + Phosphate + L-Aspartate4-semialdehyde <=> NADPH + 4-Phospho-L-aspartate | cytosol | 1.2.1.11 | - | -
rxn00742: L-Cystathionine Lysteine-lyase (deaminating) | H2O + Cystathionine <=> NH3 + L-Cysteine + 2-Oxobutyrate | cytosol | 4.4.1.1 | - | -
rxn01011: D-Glycerate:NADP+ 2-oxidoreductase | NADH + H+ + Hydroxypyruvate => NAD + Glycerate | cytosol | 1.1.1.26, 1.1.1.29, 1.1.1.81 | - | -
rxn01013: D-Glycerate:NADP+ 2-oxidoreductase | NADPH + H+ + Hydroxypyruvate => NADP + Glycerate | cytosol | 1.1.1.79, 1.1.1.81 | - | -
rxn01069: O-Phospho-L-homoserine phospho-lyase (adding water) | H2O + O-Phospho-L-homoserine => Phosphate + H+ + L-Threonine | cytosol | 4.2.3.1, 4.2.99.2 | - | -
rxn01142: Creatine amidinohydrolase | H2O + Creatine => Urea + Sarcosine | cytosol | 3.5.3.3 | - | -
rxn00433: Sarcosine:oxygen oxidoreductase (demethylating) | H2O + O2 + Sarcosine => H2O2 + Glycine + Formaldehyde | cytosol | 1.5.3.1 | - | -
rxn00275: Glycine:2-oxoglutarate aminotransferase | 2-Oxoglutarate + Glycine <=> L-Glutamate + Glyoxalate | cytosol | 2.6.1.4 | - | -
rxn02914: 3-Phosphoserine:2-oxoglutarate aminotransferase | 2-Oxoglutarate + phosphoserine <=> L-Glutamate + 3-Phosphonooxypyruvate | cytosol | 2.6.1.52 | - | -
rxn01101: 3-Phospho-D-glycerate:NAD+ 2-oxidoreductase | NADH + H+ + 3-Phosphonooxypyruvate => NAD + 3-Phosphoglycerate | cytosol | 1.1.1.95 | - | -
rxn00541: L-Threonine acetaldehyde-lyase | Glycine + Acetaldehyde => L-Threonine | cytosol | 4.1.2.5 | - | -
rxn00692: 5,10-Methylenetetrahydrofolate:glycine hydroxymethyltransferase | H2O + Glycine + 5-10-Methylenetetrahydrofolate <=> L-Serine + Tetrahydrofolate | cytosol | 2.1.2.1 | - | -
rxn00165: L-serine ammonia-lyase | L-Serine => NH3 + Pyruvate | cytosol | 4.2.1.13, 4.3.1.15, 4.3.1.17, 4.3.1.19 | - | -
rxn06600: S-aminomethyldihydrolipoylprotein:(6S)-tetrahydrofolate | Tetrahydrofolate + S-Aminomethyldihydrolipoylprotein <=> NH3 + 5-10-Methylenetetrahydrofolate + Dihydrolipolprotein | cytosol | 2.1.2.10 | - | -
rxn06493: dihydrolipoylprotein:NAD+ oxidoreductase | NAD + Dihydrolipolprotein <=> NADH + H+ + Lipoylprotein | cytosol | 1.8.1.4 | - | -
rxn06377: glycine:lipoylprotein oxidoreductase (decarboxylating and | Glycine + H+ + Lipoylprotein => CO2 + S-Aminomethyldihydrolipoylprotein | cytosol | 1.4.4.2 | - | -
rxn04142: L-Allothreonine acetaldehyde-lyase | L-Allothreonine => Glycine + Acetaldehyde | cytosol | 4.1.2.5 | - | -
rxn10770: choline dehydrogenase | NADH + H+ + Betaine aldehyde => NAD + Choline | cytosol | 1.1.1.1 | - | -
rxn12191 | NADPH + H+ + Betaine aldehyde => NADP + Choline | cytosol | 1.1.1.1 | - | -